# Iws1
Organism: Mus musculus (translated from human by orthology)
Identifier: Q8C1D8
Protein name: Protein IWS1 homolog

Regulation collected from pathway and interaction resources:
Akt1 (RAC-alpha serine/threonine-protein kinase) acts on Iws1 [PhosphoSite, REACH, Sparser; PMID 24462114, 25689719, 34330897]
Akt3 (RAC-gamma serine/threonine-protein kinase) activates Iws1 [PhosphoSite, REACH, SIGNOR, Sparser, iPTMnet; PMID 24462114, 25689719, 34330897]
Ar (Androgen receptor) regulates transcription of Iws1 [HTRIdb; PMID 20610535]
Phosphorylation at Ser183 by Mapk14 [PhosphoSite]
Phosphorylation at Ser185 by Mapk14 [PhosphoSite]
Phosphorylation at Ser667 by Akt3 [PhosphoSite, REACH, SIGNOR, Sparser; PMID 24462114, 25689719, 34330897]; Akt1 [PhosphoSite, REACH, Sparser; PMID 24462114, 25689719, 34330897]
Phosphorylation at Thr668 by Akt3 [PhosphoSite, REACH, SIGNOR, Sparser; PMID 24462114, 25689719, 34330897]; Akt1 [PhosphoSite, REACH, Sparser; PMID 24462114, 25689719, 34330897]